Pathway: Phenylalanine, tyrosine and tryptophan biosynthesis - Phascolarctobacterium faecium
KEGG pathway pfac00400
Organism: Phascolarctobacterium faecium (Prokaryotes > Bacteria > other Bacillota > Phascolarctobacterium)
Derived from the reference map by orthology, which does not show that the pathway is active here.
Class: Metabolism > Amino acid metabolism

## Tryptophan biosynthesis, chorismate => tryptophan (module M00023, complete in this genome)
1) Chorismate => Anthranilate. Chorismate + Ammonia <=> Anthranilate + Pyruvate + H2O (R00985, EC 4.1.3.27). Catalysed by anthranilate synthase component I: trpE (PFJ30894_02031); anthranilate synthase component II: pabA (PFJ30894_02030). Alternatively: Chorismate + L-Glutamine <=> Anthranilate + Pyruvate + L-Glutamate (R00986, EC 4.1.3.27). Catalysed by anthranilate synthase component I: trpE; anthranilate synthase component II: pabA.
2) Anthranilate <=> N-(5-Phospho-D-ribosyl)anthranilate. N-(5-Phospho-D-ribosyl)anthranilate + Diphosphate <=> Anthranilate + 5-Phospho-alpha-D-ribose 1-diphosphate (R01073, EC 2.4.2.18). Catalysed by anthranilate phosphoribosyltransferase: trpD (PFJ30894_02029).
3) N-(5-Phospho-D-ribosyl)anthranilate <=> 1-(2-Carboxyphenylamino)-1-deoxy-D-ribulose 5-phosphate (R03509, EC 5.3.1.24). Catalysed by phosphoribosylanthranilate isomerase: trpF (PFJ30894_02027).
4) 1-(2-Carboxyphenylamino)-1-deoxy-D-ribulose 5-phosphate <=> Indoleglycerol phosphate. 1-(2-Carboxyphenylamino)-1-deoxy-D-ribulose 5-phosphate <=> Indoleglycerol phosphate + CO2 + H2O (R03508, EC 4.1.1.48). Catalysed by indole-3-glycerol phosphate synthase: trpC (PFJ30894_02028).
5) Indoleglycerol phosphate <=> L-Tryptophan. L-Serine + Indoleglycerol phosphate <=> L-Tryptophan + D-Glyceraldehyde 3-phosphate + H2O (R02722, EC 4.2.1.20). Catalysed by tryptophan synthase alpha chain: trpA (PFJ30894_02025); tryptophan synthase beta chain: trpB_2 (PFJ30894_02026); tryptophan synthase beta chain: trpB_1 (PFJ30894_00016).

## Phenylalanine biosynthesis, chorismate => phenylpyruvate => phenylalanine (module M00024, complete in this genome)
1) Chorismate <=> Prephenate (R01715, EC 5.4.99.5). Catalysed by chorismate mutase: PFJ30894_01647; chorismate mutase / prephenate dehydratase: pheA (PFJ30894_00976).
2) Prephenate => Phenylpyruvate. Prephenate <=> Phenylpyruvate + H2O + CO2 (R01373, EC 4.2.1.51, 4.2.1.91). Catalysed by cyclohexadienyl dehydratase: pheC (PFJ30894_02033); chorismate mutase / prephenate dehydratase: pheA.
3) Phenylpyruvate <=> L-Phenylalanine. L-Phenylalanine + 2-Oxoglutarate <=> Phenylpyruvate + L-Glutamate (R00694, EC 2.6.1.1, 2.6.1.9). Catalysed by aspartate aminotransferase: aspC_1 (PFJ30894_01276), PFJ30894_01510; histidinol-phosphate aminotransferase: hisC2 (PFJ30894_00666).

## Tyrosine biosynthesis, chorismate => HPP => tyrosine (module M00025, complete in this genome)
1) Chorismate <=> Prephenate. Reaction R01715 (PFJ30894_01647, pheA), as in step 1 of module M00024.
2) Prephenate <=> 3-(4-Hydroxyphenyl)pyruvate. Prephenate + NAD+ <=> 3-(4-Hydroxyphenyl)pyruvate + CO2 + NADH + H+ (R01728, EC 1.3.1.12). Catalysed by prephenate dehydrogenase: tyrA (PFJ30894_00972).
3) 3-(4-Hydroxyphenyl)pyruvate <=> L-Tyrosine. L-Tyrosine + 2-Oxoglutarate <=> 3-(4-Hydroxyphenyl)pyruvate + L-Glutamate (R00734, EC 2.6.1.1, 2.6.1.9). Catalysed by aspartate aminotransferase: aspC_1, PFJ30894_01510; histidinol-phosphate aminotransferase: hisC2.

## Shikimate pathway, phosphoenolpyruvate + erythrose-4P => chorismate (module M00022, partly present)
1) Phosphoenolpyruvate + D-Erythrose 4-phosphate => 2-Dehydro-3-deoxy-D-arabino-heptonate 7-phosphate. Phosphoenolpyruvate + D-Erythrose 4-phosphate + H2O <=> 2-Dehydro-3-deoxy-D-arabino-heptonate 7-phosphate + Orthophosphate (R01826, EC 2.5.1.54). Catalysed by 3-deoxy-7-phosphoheptulonate synthase: aroF_1 (PFJ30894_00970), aroF_2 (PFJ30894_00971).
2) 2-Dehydro-3-deoxy-D-arabino-heptonate 7-phosphate => 3-Dehydroquinate. 2-Dehydro-3-deoxy-D-arabino-heptonate 7-phosphate <=> 3-Dehydroquinate + Orthophosphate (R03083, EC 4.2.3.4). Catalysed by 3-dehydroquinate synthase: aroB (PFJ30894_00973).
3) 3-Dehydroquinate <=> 3-Dehydroshikimate. 3-Dehydroquinate <=> 3-Dehydroshikimate + H2O (R03084, EC 4.2.1.10). Catalysed by 3-dehydroquinate dehydratase II: yqhS (PFJ30894_00979).
4) 3-Dehydroshikimate <=> Shikimate. Reaction R02413. No gene is listed for this step.
5) Shikimate => Shikimate 3-phosphate. ATP + Shikimate <=> ADP + Shikimate 3-phosphate (R02412, EC 2.7.1.71). Catalysed by shikimate kinase: aroK (PFJ30894_00978).
6) Shikimate 3-phosphate <=> 5-O-(1-Carboxyvinyl)-3-phosphoshikimate. Phosphoenolpyruvate + Shikimate 3-phosphate <=> Orthophosphate + 5-O-(1-Carboxyvinyl)-3-phosphoshikimate (R03460, EC 2.5.1.19). Catalysed by 3-phosphoshikimate 1-carboxyvinyltransferase: aroA (PFJ30894_00974).
7) 5-O-(1-Carboxyvinyl)-3-phosphoshikimate => Chorismate. 5-O-(1-Carboxyvinyl)-3-phosphoshikimate <=> Chorismate + Orthophosphate (R01714, EC 4.2.3.5). Catalysed by chorismate synthase: aroC (PFJ30894_00975).

## Further reactions
- L-Arogenate => L-Phenylalanine. L-Arogenate <=> L-Phenylalanine + H2O + CO2 (R00691, EC 4.2.1.51, 4.2.1.91). Catalysed by cyclohexadienyl dehydratase: pheC; chorismate mutase / prephenate dehydratase: pheA.
- Indoleglycerol phosphate <=> Indole. Indoleglycerol phosphate <=> Indole + D-Glyceraldehyde 3-phosphate (R02340, EC 4.2.1.20). Catalysed by tryptophan synthase alpha chain: trpA; tryptophan synthase beta chain: trpB_2; tryptophan synthase beta chain: trpB_1.
- Indole => L-Tryptophan. L-Serine + Indole <=> L-Tryptophan + H2O (R00674, EC 4.2.1.20). Catalysed by tryptophan synthase alpha chain: trpA; tryptophan synthase beta chain: trpB_2; tryptophan synthase beta chain: trpB_1.

## Compounds on the reference map, across all species
Phosphoenolpyruvate; L-Tryptophan; L-Phenylalanine; L-Tyrosine; Anthranilate; 5-Phospho-alpha-D-ribose 1-diphosphate; Phenylpyruvate; 3,4-Dihydroxybenzoate; Chorismate; Prephenate; D-Erythrose 4-phosphate; Quinate; D-Fructose 1,6-bisphosphate; L-Aspartate 4-semialdehyde; Indole; Shikimate; 3-Hydroxybenzoate; L-Arogenate; 3-Dehydroquinate; D-Fructose 1-phosphate; 3-(4-Hydroxyphenyl)pyruvate; 5-O-(1-Carboxyvinyl)-3-phosphoshikimate; 1-(2-Carboxyphenylamino)-1-deoxy-D-ribulose 5-phosphate; 3-Dehydroshikimate; Shikimate 3-phosphate; Indoleglycerol phosphate; N-(5-Phospho-D-ribosyl)anthranilate; 2-Dehydro-3-deoxy-D-arabino-heptonate 7-phosphate; 6-Deoxy-5-ketofructose 1-phosphate; 2-Amino-3,7-dideoxy-D-threo-hept-6-ulosonic acid; L-Homophenylalanine; 2-Oxo-4-phenylbutyric acid; 2-Benzylmalic acid; 3-Benzylmalic acid; (4R,5R)-4,5-Dihydroxycyclohexa-1(6),2-diene-1-carboxylate

## Modules complete in this genome
- Tryptophan biosynthesis, chorismate => tryptophan (M00023)
- Phenylalanine biosynthesis, chorismate => phenylpyruvate => phenylalanine (M00024)
- Tyrosine biosynthesis, chorismate => HPP => tyrosine (M00025)

## Related pathways
- Glycolysis / Gluconeogenesis; Pentose phosphate pathway; Tyrosine metabolism; Phenylalanine metabolism; Benzoate degradation; Tryptophan metabolism; Carbon fixation by Calvin cycle; Folate biosynthesis
